Purine nucleoside salvage in Flagellimonas lutimaris

Class: Purine metabolism. Proteins placed by automatic annotation (unreviewed entries).

Other members. Genes: D2V08_02480 (A0A3A1NCU5)
